5-methoxycarbonylmethyl-2-thiouridine-tRNA biosynthesis in Postia placenta MAD-698-R-SB12

Class: tRNA modification. Proteins placed by automatic annotation (unreviewed entries).

Member: tRNA carboxymethyluridine synthase (EC 2.3.1.311). Genes: POSPLADRAFT_1136129 (A0A1X6NAI9)
  uridine(34) in tRNA + acetyl-CoA + S-adenosyl-L-methionine + H2O = 5-(carboxymethyl)uridine(34) in tRNA + 5'-deoxyadenosine + L-methionine + CoA + 2 H(+) [RHEA:61020]
Other members. Genes: URM1 (POSPLADRAFT_1061589, A0A1X6MLY0), UBA4 (POSPLADRAFT_1152237, A0A1X6MRQ2), NCS2 (POSPLADRAFT_1151487, A0A1X6MRT1), POSPLADRAFT_1147628 (A0A1X6MVF4), NCS6 (POSPLADRAFT_1147356, A0A1X6MVZ3), POSPLADRAFT_1170434 (A0A1X6MZM0), POSPLADRAFT_1128795 (A0A1X6NFJ5), POSPLADRAFT_1042827 (A0A1X6NG58)
